# Glycerolipid metabolism - Herminiimonas arsenicoxydans
KEGG pathway har00561
Organism: Herminiimonas arsenicoxydans (Prokaryotes > Bacteria > Betaproteobacteria > Herminiimonas)
Projected from a reference pathway through KEGG orthologs, so not all of it need apply to this organism.
Class: Metabolism > Lipid metabolism

Reactions
* 1-Acyl-sn-glycerol 3-phosphate => Phosphatidate. Phosphatidate + CoA <=> 1-Acyl-sn-glycerol 3-phosphate + Acyl-CoA (R02241, EC 2.3.1.51). Catalysed by 1-acyl-sn-glycerol-3-phosphate acyltransferase: HEAR2735, HEAR0373.
* Glycerol => sn-Glycerol 3-phosphate. ATP + Glycerol <=> ADP + sn-Glycerol 3-phosphate (R00847, EC 2.7.1.30). Catalysed by glycerol kinase: glpK (HEAR0215).
* Acyl phosphate + sn-Glycerol 3-phosphate => 1-Acyl-sn-glycerol 3-phosphate. Acyl phosphate + sn-Glycerol 3-phosphate <=> 1-Acyl-sn-glycerol 3-phosphate + Orthophosphate (R12241, EC 2.3.1.275). Catalysed by acyl phosphate:glycerol-3-phosphate acyltransferase: conserved hypothetical protein (HEAR0424).
* 1,2-Diacyl-sn-glycerol => Phosphatidate. ATP + 1,2-Diacyl-sn-glycerol <=> ADP + Phosphatidate (R02240, EC 2.7.1.107). Catalysed by diacylglycerol kinase (ATP): dgkA (HEAR0819).
* 1,2-Diacyl-sn-glycerol => 1,2-Diacyl-3-alpha-D-glucosyl-sn-glycerol. UDP-glucose + 1,2-Diacyl-sn-glycerol <=> UDP + 1,2-Diacyl-3-alpha-D-glucosyl-sn-glycerol (R10850, EC 2.4.1.337). Catalysed by 1,2-diacylglycerol 3-alpha-glucosyltransferase/glucuronosyltransferase: gtrA (HEAR1102).
* D-Glycerate => 2-Phospho-D-glycerate. D-Glycerate + ATP <=> 2-Phospho-D-glycerate + ADP (R08572, EC 2.7.1.165). Catalysed by glycerate 2-kinase: ttuD (HEAR0335).
* Glycerol <=> D-Glyceraldehyde. Glycerol + NADP+ <=> D-Glyceraldehyde + NADPH + H+ (R01041, EC 1.1.1.2). Catalysed by alcohol dehydrogenase (NADP+): HEAR1610.
* Acyl-[acyl-carrier protein] => Acyl phosphate. Acyl-[acyl-carrier protein] + Orthophosphate <=> Acyl phosphate + Acyl-carrier protein (R12240, EC 2.3.1.274). Catalysed by phosphate acyltransferase: plsX (HEAR2078).
